TCA cycle in Oceanicola granulosus HTCC2516
Subsystem of EMBL GEMs Oceanicola granulosus HTCC2516, a genome-scale metabolic model of Oceanicola granulosus HTCC2516. It holds 3 reactions and 5 genes.
The model file names no subsystems; reactions are grouped by the subsystem or pathway that their identifiers have in BiGG, VMH, KEGG or MetaCyc, so a group may be only a fragment of its pathway.

1. Pyruvate carboxylase (PC), EC 6.4.1.1
   ATP + Bicarbonate + Pyruvate → ADP + H+ + Oxaloacetate + Phosphate  (cytosol)
   Genes: WP_007253558.1

2. Pyruvate dehydrogenase (dihydrolipoamide dehydrogenase) reversible (PDHcr), EC 1.8.1.4
   NAD+ + Dihydrolipoamide → H+ + NADH + Lipoamide  (cytosol)
   Genes: WP_007254001.1 or WP_007255158.1 or WP_007255170.1

3. Oxoglutarate dehydrogenase (lipoamide) (AKGDa), EC 1.2.4.2
   2-Oxoglutarate + H+ + Lipoamide ⇌ CO2 + S Succinyldihydrolipoamide  (cytosol)
   Genes: WP_007255153.1

Genes: WP_007255153.1, WP_007253558.1, WP_007254001.1, WP_007255158.1, WP_007255170.1